Organism: Mus musculus
Source: Rat Genome Database disease ontology annotations
Evidence codes: ISO sequence orthology

Genes annotated directly (16):
- Afg3l2 (AFG3-like AAA ATPase 2): ISO from ClinVar PMID:20725928
- Atp1a2 (ATPase, Na+/K+ transporting, alpha 2 polypeptide): ISO from ClinVar PMID:25741868
- Atp1a3 (ATPase, Na+/K+ transporting, alpha 3 polypeptide): ISO from ClinVar PMID:22842232
- Brca1 (breast cancer 1, early onset): ISO from ClinVar PMID:11802209
- Cacna1a (calcium channel, voltage-dependent, P/Q type, alpha 1A subunit): ISO from ClinVar PMID:25741868
- Cga (glycoprotein hormones, alpha subunit): ISO from CTD PMID:10566621
- Cldn5 (claudin 5): ISO from ClinVar PMID:25741868
- Cpt2 (carnitine palmitoyltransferase 2): ISO from ClinVar PMID:10090476
- Dsp (desmoplakin): ISO from ClinVar PMID:21606396
- Echs1 (enoyl Coenzyme A hydratase, short chain, 1, mitochondrial): ISO from ClinVar PMID:25741868
- Kmt2d (lysine (K)-specific methyltransferase 2D): ISO from ClinVar PMID:28492532
- Myh6 (myosin, heavy polypeptide 6, cardiac muscle, alpha): ISO from ClinVar PMID:15998695
- Myo18b (myosin XVIIIb): ISO from ClinVar PMID:25741868
- Odad3 (outer dynein arm docking complex subunit 3): ISO from ClinVar PMID:25192045
- Scn2a (sodium channel, voltage-gated, type II, alpha): ISO from ClinVar PMID:25741868
- Scn5a (sodium channel, voltage-gated, type V, alpha): ISO from ClinVar PMID:11804990

Further genes annotated to more specific terms (1):
Tbk1

Disease: hemiplegia
A central nervous system disease that is characterized by the complete paralysis of half of the body.
Identifier: DOID:10969
Synonyms: crossed hemiplegia; flaccid hemiplegia; Hemiplegias; Infantile Hemiplegia; Monoplegia; Monoplegias
Parent terms: is a central nervous system disease; is a Paralysis
Child terms with annotated genes: alternating hemiplegia of childhood (3); spastic hemiplegia (1)
